# Redox homeostasis > thiol-based redox regulation > thioredoxin reductase activities > NADPH-dependent thioredoxin reductase

Organism: Lactuca sativa
Source: MapMan bin assignment (PLAZA 5.0)

Genes assigned to this bin (13):
- Lsat_1_v5_gn_7_48821
- Lsat_1_v5_gn_1_79261
- Lsat_1_v5_gn_5_161241
- Lsat_1_v5_gn_5_76481
- Lsat_1_v5_gn_8_81161
- Lsat_1_v5_gn_3_69141
- Lsat_1_v5_gn_8_81141
- Lsat_1_v5_gn_3_105861
- Lsat_1_v5_gn_7_50380
- Lsat_1_v5_gn_9_113460
- Lsat_1_v5_gn_4_67481
- Lsat_1_v5_gn_5_29040
- Lsat_1_v5_gn_6_30000

Identifier: 10.4.1.1
Parent bin: Redox homeostasis > thiol-based redox regulation > thioredoxin reductase activities
